Protein biosynthesis > aminoacyl-tRNA synthetase activities > phenylalanine-tRNA ligase heterodimer
Spirodela polyrhiza, MapMan bin assignment (PLAZA 5.0)

Identifier: 17.2.16
Parent bin: Protein biosynthesis > aminoacyl-tRNA synthetase activities
Child terms with annotated genes: Protein biosynthesis > aminoacyl-tRNA synthetase activities > phenylalanine-tRNA ligase heterodimer > subunit alpha (1); Protein biosynthesis > aminoacyl-tRNA synthetase activities > phenylalanine-tRNA ligase heterodimer > subunit beta (1)

Protein biosynthesis > aminoacyl-tRNA synthetase activities > phenylalanine-tRNA ligase heterodimer > subunit alpha (1):
- Spipo7G0060900

Protein biosynthesis > aminoacyl-tRNA synthetase activities > phenylalanine-tRNA ligase heterodimer > subunit beta (1):
- Spipo14G0013600
